A KEGG organism pathway
Organism: Streptomyces coeruleorubidus (Prokaryotes > Bacteria > Actinomycetota > Streptomyces)
Derived from the reference map by orthology, which does not show that the pathway is active here.

Reactions
* Dolichyl phosphate D-mannose + [Protein]-L-serine => (Man)1 (Ser/Thr)1. Dolichyl phosphate D-mannose + [Protein]-L-serine <=> Dolichyl phosphate + G13027 (R07620, EC 2.4.1.109). Catalysed by dolichyl-phosphate-mannose-protein mannosyltransferase: CP976_18440.

This pathway is Mannose type O-glycan biosynthesis - Streptomyces coeruleorubidus.
KEGG pathway scoe00515
Class: Metabolism > Glycan biosynthesis and metabolism
